# Cell cycle organisation > mitosis and meiosis > sister chromatid separation > cohesin dissociation

Organism: Cucumis sativus L.
Source: MapMan bin assignment (PLAZA 5.0)

Cell cycle organisation > mitosis and meiosis > sister chromatid separation > cohesin dissociation > centromeric cohesion protection factor (SGO) (2):
CsaV3_2G021060, CsaV3_1G013340

Cell cycle organisation > mitosis and meiosis > sister chromatid separation > cohesin dissociation > separase (ESP1) (1):
- CsaV3_6G032190

Identifier: 13.3.4.4
Parent bin: Cell cycle organisation > mitosis and meiosis > sister chromatid separation
Child terms with annotated genes: Cell cycle organisation > mitosis and meiosis > sister chromatid separation > cohesin dissociation > centromeric cohesion protection factor (SGO) (2); Cell cycle organisation > mitosis and meiosis > sister chromatid separation > cohesin dissociation > separase (ESP1) (1)
